# Vancomycin resistance - Geodermatophilus obscurus
KEGG pathway gob01502
Organism: Geodermatophilus obscurus (Prokaryotes > Bacteria > Actinomycetota > Geodermatophilus)
The steps and any description are KEGG's general ones. This genome's genes are matched to them by orthology.
Class: Human Diseases > Drug resistance: antimicrobial

## Genes
  Gobs_4044: D-alanine/D-alanine ligase [K01921; EC 6.3.2.4]
  Gobs_5088: D-alanine--D-alanine ligase [K01921; EC 6.3.2.4]
  Gobs_4462: alanine racemase [K01775; EC 5.1.1.1]
  Gobs_3266: UDP-N-acetylmuramoylalanyl-D-glutamyl-2,6-diamin opimelate/D-alanyl-D-alanyl ligase [K01929; EC 6.3.2.10]
  Gobs_3265: phospho-N-acetylmuramoyl-pentapeptide-transferase [K01000; EC 2.7.8.13]
  Gobs_3263: UDP-N-acetylglucosamine--N-acetylmuramyl-(pentapeptide) pyrophosphoryl-undecaprenol N-acetylglucosamine transferase [K02563; EC 2.4.1.227]
